A KEGG organism pathway
Organism: Alicycliphilus denitrificans BC (Prokaryotes > Bacteria > Betaproteobacteria > Alicycliphilus)
Projected from a reference pathway through KEGG orthologs, so not all of it need apply to this organism.

[Reaction sequence 1]
(1) Pyruvate => (S)-2-Acetolactate. (S)-2-Acetolactate + CO2 <=> 2 Pyruvate (R00226, EC 2.2.1.6). Catalysed by acetolactate synthase I/II/III large subunit: Alide_2691, Alide_1761, Alide_3414; acetolactate synthase I/III small subunit: Alide_1762.
(2) (S)-2-Acetolactate <=> 3-Hydroxy-3-methyl-2-oxobutanoic acid (R05071, EC 1.1.1.86). Catalysed by ketol-acid reductoisomerase: Alide_1763.
(3) 3-Hydroxy-3-methyl-2-oxobutanoic acid <=> (R)-2,3-Dihydroxy-3-methylbutanoate. (R)-2,3-Dihydroxy-3-methylbutanoate + NADP+ <=> 3-Hydroxy-3-methyl-2-oxobutanoic acid + NADPH + H+ (R04440, EC 1.1.1.86). Catalysed by ketol-acid reductoisomerase: Alide_1763.
* Alternative to steps 2-3: (S)-2-Acetolactate => (R)-2,3-Dihydroxy-3-methylbutanoate. (R)-2,3-Dihydroxy-3-methylbutanoate + NADP+ <=> (S)-2-Acetolactate + NADPH + H+ (R04439, EC 1.1.1.86). Catalysed by ketol-acid reductoisomerase: Alide_1763.
(4) (R)-2,3-Dihydroxy-3-methylbutanoate => 3-Methyl-2-oxobutanoic acid. (R)-2,3-Dihydroxy-3-methylbutanoate <=> 3-Methyl-2-oxobutanoic acid + H2O (R04441, EC 4.2.1.9). Catalysed by dihydroxy-acid dehydratase: Alide_3340, Alide_3341.
(5) 3-Methyl-2-oxobutanoic acid => L-Valine. L-Valine + 2-Oxoglutarate <=> 3-Methyl-2-oxobutanoic acid + L-Glutamate (R01214, EC 2.6.1.42). Catalysed by branched-chain amino acid aminotransferase: Alide_0297.
(6) New starting compound: 2-Oxobutanoate => (S)-2-Aceto-2-hydroxybutanoate. Pyruvate + 2-Oxobutanoate <=> (S)-2-Aceto-2-hydroxybutanoate + CO2 (R08648, EC 2.2.1.6). Catalysed by acetolactate synthase I/II/III large subunit: Alide_2691, Alide_1761, Alide_3414; acetolactate synthase I/III small subunit: Alide_1762.
(7) (S)-2-Aceto-2-hydroxybutanoate <=> (R)-3-Hydroxy-3-methyl-2-oxopentanoate (R05069, EC 1.1.1.86). Catalysed by ketol-acid reductoisomerase: Alide_1763.
(8) (R)-3-Hydroxy-3-methyl-2-oxopentanoate <=> (R)-2,3-Dihydroxy-3-methylpentanoate. (R)-2,3-Dihydroxy-3-methylpentanoate + NADP+ <=> (R)-3-Hydroxy-3-methyl-2-oxopentanoate + NADPH + H+ (R05068, EC 1.1.1.86). Catalysed by ketol-acid reductoisomerase: Alide_1763.
(9) (R)-2,3-Dihydroxy-3-methylpentanoate => (S)-3-Methyl-2-oxopentanoic acid. (R)-2,3-Dihydroxy-3-methylpentanoate <=> (S)-3-Methyl-2-oxopentanoic acid + H2O (R05070, EC 4.2.1.9). Catalysed by dihydroxy-acid dehydratase: Alide_3340, Alide_3341.
(10) (S)-3-Methyl-2-oxopentanoic acid => L-Isoleucine. L-Isoleucine + 2-Oxoglutarate <=> (S)-3-Methyl-2-oxopentanoic acid + L-Glutamate (R02199, EC 2.6.1.42). Catalysed by branched-chain amino acid aminotransferase: Alide_0297.

[Reaction sequence 2]
(1) 3-Methyl-2-oxobutanoic acid + Acetyl-CoA => alpha-Isopropylmalate. alpha-Isopropylmalate + CoA <=> Acetyl-CoA + 3-Methyl-2-oxobutanoic acid + H2O (R01213, EC 2.3.3.13). Catalysed by 2-isopropylmalate synthase: Alide_1770, Alide_1771.
(2) alpha-Isopropylmalate <=> (2R,3S)-3-Isopropylmalate. alpha-Isopropylmalate <=> 2-Isopropylmaleate + H2O (R03968, EC 4.2.1.33). Catalysed by 3-isopropylmalate/(R)-2-methylmalate dehydratase large subunit: Alide_0389, Alide_3139, Alide_3499, Alide_3369; 3-isopropylmalate/(R)-2-methylmalate dehydratase small subunit: Alide_3141, Alide_3500, Alide_3370. Then: (2R,3S)-3-Isopropylmalate <=> 2-Isopropylmaleate + H2O (R04001, EC 4.2.1.33). Catalysed by 3-isopropylmalate/(R)-2-methylmalate dehydratase large subunit: Alide_0389, Alide_3139, Alide_3499, Alide_3369; 3-isopropylmalate/(R)-2-methylmalate dehydratase small subunit: Alide_3141, Alide_3500, Alide_3370.
(3) (2R,3S)-3-Isopropylmalate => 4-Methyl-2-oxopentanoate. (2R,3S)-3-Isopropylmalate + NAD+ <=> (2S)-2-Isopropyl-3-oxosuccinate + NADH + H+ (R04426, EC 1.1.1.85). Catalysed by 3-isopropylmalate dehydrogenase: Alide_0827, Alide_3142. Then: 4-Methyl-2-oxopentanoate + CO2 <=> (2S)-2-Isopropyl-3-oxosuccinate (R01652). Non-enzymatic.

[Reaction sequence 3 (genes listed for only part of it)]
(1) Pyruvate => (R)-2-Methylmalate. Reaction R07399. No gene is listed for this step.
(2) (R)-2-Methylmalate => 2-Methylmaleate. (R)-2-Methylmalate <=> 2-Methylmaleate + H2O (R03896, EC 4.2.1.35). Catalysed by 3-isopropylmalate/(R)-2-methylmalate dehydratase large subunit: Alide_0389, Alide_3139, Alide_3499, Alide_3369; 3-isopropylmalate/(R)-2-methylmalate dehydratase small subunit: Alide_3141, Alide_3500, Alide_3370.
(3) 2-Methylmaleate => D-erythro-3-Methylmalate. 2-Methylmaleate + H2O <=> D-erythro-3-Methylmalate (R03898, EC 4.2.1.35). Catalysed by 3-isopropylmalate/(R)-2-methylmalate dehydratase large subunit: Alide_0389, Alide_3139, Alide_3499, Alide_3369; 3-isopropylmalate/(R)-2-methylmalate dehydratase small subunit: Alide_3141, Alide_3500, Alide_3370.
(4) D-erythro-3-Methylmalate => 2-Oxobutanoate. 2-Oxobutanoate + CO2 + NADH + H+ <=> D-erythro-3-Methylmalate + NAD+ (R00994, EC 1.1.1.85). Catalysed by 3-isopropylmalate dehydrogenase: Alide_0827, Alide_3142.

[Further reactions]
* L-Threonine => 2-Oxobutanoate. L-Threonine <=> 2-Oxobutanoate + Ammonia (R00996, EC 4.3.1.19). Catalysed by threonine dehydratase: Alide_0114, Alide_0804, Alide_3896.
* 3-Methyl-2-oxobutanoic acid <=> L-Valine. L-Valine + Pyruvate <=> 3-Methyl-2-oxobutanoic acid + L-Alanine (R01215, EC 2.6.1.66). Catalysed by alanine-synthesizing transaminase: Alide_3273.
* L-Leucine <=> 4-Methyl-2-oxopentanoate. L-Leucine + 2-Oxoglutarate <=> 4-Methyl-2-oxopentanoate + L-Glutamate (R01090, EC 2.6.1.42). Catalysed by branched-chain amino acid aminotransferase: Alide_0297.

Name of this pathway: Valine, leucine and isoleucine biosynthesis - Alicycliphilus denitrificans BC
KEGG pathway adn00290
Class: Metabolism > Amino acid metabolism

[Modules complete in this genome]
* Valine/isoleucine biosynthesis, pyruvate => valine / 2-oxobutanoate => isoleucine (M00019)
* Isoleucine biosynthesis, threonine => 2-oxobutanoate => isoleucine (M00570)
* Leucine biosynthesis, 2-oxoisovalerate => 2-oxoisocaproate (M00432)
